Organism: Brevundimonas subvibrioides ATCC 15264. Proteins placed by automatic annotation (unreviewed entries).

Sub-pathway: acetoacetate and fumarate from L-phenylalanine
Step 1 of 6: phenylalanine 4-monooxygenase (EC 1.14.16.1). Genes: Bresu_1338 (D9QFT6)
  (6R)-L-erythro-5,6,7,8-tetrahydrobiopterin + L-phenylalanine + O2 = (4aS,6R)-4a-hydroxy-L-erythro-5,6,7,8-tetrahydrobiopterin + L-tyrosine [RHEA:20273]
Step 4 of 6: homogentisate 1,2-dioxygenase (EC 1.13.11.5). Genes: hmgA (Bresu_0933, D9QN45)
  homogentisate + O2 = 4-maleylacetoacetate + H(+) [RHEA:15449]

Pathway: L-phenylalanine degradation (amino-acid degradation) in Brevundimonas subvibrioides ATCC 15264.
